5-phospho-alpha-D-ribose 1-diphosphate biosynthesis in Buchnera aphidicola (Thelaxes californica)

Class: Metabolic intermediate biosynthesis. Proteins placed by automatic annotation (unreviewed entries).

Sub-pathway: 5-phospho-alpha-D-ribose 1-diphosphate from D-ribose 5-phosphate (route I)
Step 1 of 1: ribose-phosphate diphosphokinase (EC 2.7.6.1). Genes: prs (D9V80_00700, A0A4D6YA83)
  D-ribose 5-phosphate + ATP = 5-phospho-alpha-D-ribose 1-diphosphate + AMP + H(+) [RHEA:15609]

Not placed at a step:
Member: phosphopentomutase (EC 5.4.2.7). Genes: deoB (D9V80_02170, A0A4D6YJZ1)
  alpha-D-ribose 1-phosphate = D-ribose 5-phosphate [RHEA:18793]
  2-deoxy-alpha-D-ribose 1-phosphate = 2-deoxy-D-ribose 5-phosphate [RHEA:27658]
